MapMan bin: Protein homeostasis > ubiquitin-proteasome system > 26S proteasome > 19S regulatory particle > non-ATPase components > regulatory component RPN3
Species: Lactuca sativa
Database: MapMan bin assignment (PLAZA 5.0)
Identifier: 19.2.5.2.2.3
Parent bin: Protein homeostasis > ubiquitin-proteasome system > 26S proteasome > 19S regulatory particle > non-ATPase components

Genes assigned to this bin (3):
- Lsat_1_v5_gn_8_123101
- Lsat_1_v5_gn_3_47581
- Lsat_1_v5_gn_8_121601
